Organism: Miscanthus sinensis
Source: MapMan bin assignment (PLAZA 5.0)

Genes assigned to this bin (2):
- Misin16G228200
- Misin17G241200

MapMan bin: Protein biosynthesis > ribosome biogenesis > large ribosomal subunit (LSU) > LSU proteome > component RPL24
Identifier: 17.1.2.1.25
Parent bin: Protein biosynthesis > ribosome biogenesis > large ribosomal subunit (LSU) > LSU proteome
